L-tyrosine biosynthesis in Ampelomyces quisqualis

Class: Amino-acid biosynthesis. Proteins placed by automatic annotation (unreviewed entries).

Sub-pathway: (4-hydroxyphenyl)pyruvate from prephenate (NADP(+) route)
Step 1 of 1: prephenate dehydrogenase (NADP(+)) (EC 1.3.1.13). Genes: BDU57DRAFT_509936 (A0A6A5QZJ6)
  prephenate + NADP(+) = 3-(4-hydroxyphenyl)pyruvate + CO2 + NADPH [RHEA:21640]
